One subsystem of EMBL GEMs Salinimicrobium terrae DSM 17865, a genome-scale metabolic model of Salinimicrobium terrae DSM 17865: 23 reactions and 21 genes.
The model file names no subsystems; reactions are grouped by the subsystem or pathway that their identifiers have in BiGG, VMH, KEGG or MetaCyc, so a group may be only a fragment of its pathway.

1. Adenylosuccinate synthase, EC 6.3.4.4
   L-Aspartate + GTP + IMP → N6-(1,2-Dicarboxyethyl)-AMP + GDP + 2 H+ + Phosphate  (cytosol)
   Genes: WP_029034803.1

2. Adenylsuccinate lyase, EC 4.3.2.2
   N6-(1,2-Dicarboxyethyl)-AMP ⇌ AMP + Fumarate  (cytosol)
   Genes: WP_029033741.1

3. Adenylosuccinate lyase, EC 4.3.2.2
   (S)-2-[5-Amino-1-(5-phospho-D-ribosyl)imidazole-4-carboxamido]succinate ⇌ 5-Amino-1-(5-Phospho-D-ribosyl)imidazole-4-carboxamide + Fumarate  (cytosol)
   Genes: WP_029033741.1

4. Phosphoribosylaminoimidazolecarboxamide formyltransferase, EC 2.1.2.3
   10-Formyltetrahydrofolate + 5-Amino-1-(5-Phospho-D-ribosyl)imidazole-4-carboxamide ⇌ 5-Formamido-1-(5-phospho-D-ribosyl)imidazole-4-carboxamide + 5,6,7,8-Tetrahydrofolate  (cytosol)
   Genes: WP_029034218.1

5. IMP cyclohydrolase, EC 3.5.4.10
   H2O + IMP ⇌ 5-Formamido-1-(5-phospho-D-ribosyl)imidazole-4-carboxamide  (cytosol)
   Genes: WP_029034218.1

6. Phosphoribosylglycinamide formyltransferase, EC 2.1.2.2
   10-Formyltetrahydrofolate + N1-(5-Phospho-D-ribosyl)glycinamide ⇌ N2-Formyl-N1-(5-phospho-D-ribosyl)glycinamide + H+ + 5,6,7,8-Tetrahydrofolate  (cytosol)
   Genes: WP_029033086.1

7. Phosphoribosylformylglycinamidine synthase, EC 6.3.5.3
   ATP + N2-Formyl-N1-(5-phospho-D-ribosyl)glycinamide + L-Glutamine + H2O → ADP + 2-(Formamido)-N1-(5-phospho-D-ribosyl)acetamidine + L-Glutamate + H+ + Phosphate  (cytosol)
   Genes: WP_029033774.1

8. Phosphoribosylaminoimidazole synthase, EC 6.3.3.1
   ATP + 2-(Formamido)-N1-(5-phospho-D-ribosyl)acetamidine → ADP + 5-amino-1-(5-phospho-D-ribosyl)imidazole + 2 H+ + Phosphate  (cytosol)
   Genes: WP_029034302.1 or WP_029035270.1

9. Aspartate carbamoyltransferase, EC 2.1.3.2
   L-Aspartate + Carbamoyl phosphate → N-Carbamoyl-L-aspartate + H+ + Phosphate  (cytosol)
   Genes: WP_029033663.1

10. Dihydroorotase, EC 3.5.2.3
   (S)-Dihydroorotate + H2O ⇌ N-Carbamoyl-L-aspartate + H+  (cytosol)
   Genes: WP_029033254.1 or WP_029033444.1 or WP_029034036.1

11. CTP synthase (glutamine), EC 6.3.4.2
   ATP + L-Glutamine + H2O + UTP → ADP + CTP + L-Glutamate + 2 H+ + Phosphate  (cytosol)
   Genes: WP_029035003.1

12. Dihydoorotic acid dehydrogenase (quinone8)
   (S)-Dihydroorotate + Ubiquinone-8 → Orotate + Ubiquinol-8  (cytosol)
   Genes: WP_029033324.1

13. Orotate phosphoribosyltransferase, EC 2.4.2.10
   Orotidine 5'-phosphate + Diphosphate ⇌ Orotate + 5-Phospho-alpha-D-ribose 1-diphosphate  (cytosol)
   Genes: WP_029035575.1

14. Glutamine phosphoribosyldiphosphate amidotransferase, EC 2.4.2.14
   L-Glutamine + H2O + 5-Phospho-alpha-D-ribose 1-diphosphate → L-Glutamate + Diphosphate + 5-Phospho-beta-D-ribosylamine  (cytosol)
   Genes: WP_029033089.1

15. Phosphoribosylglycinamide synthase, EC 6.3.4.13
   ATP + Glycine + 5-Phospho-beta-D-ribosylamine ⇌ ADP + N1-(5-Phospho-D-ribosyl)glycinamide + H+ + Phosphate  (cytosol)
   Genes: WP_029034302.1

16. Dihydroorotic acid (menaquinone-8)
   (S)-Dihydroorotate + Menaquinone 8 → Menaquinol 8 + Orotate  (cytosol)
   Genes: WP_029033324.1

17. Dihydoorotic acid dehydrogenase  irreversible, EC 1.3.99.11
   (S)-Dihydroorotate + O2 → Hydrogen peroxide + Orotate  (cytosol)
   Genes: WP_029033324.1

18. IMP dehydrogenase, EC 1.1.1.205
   H2O + IMP + NAD+ → H+ + NADH + Xanthosine 5'-phosphate  (cytosol)
   Genes: WP_029033321.1 or WP_029034514.1

19. GMP synthase, EC 6.3.5.2
   ATP + Ammonium + Xanthosine 5'-phosphate → AMP + GMP + 2 H+ + Diphosphate  (cytosol)
   Genes: WP_029034993.1

20. Guanylate kinase  GMPdATP, EC 2.7.4.8
   DATP + GMP ⇌ DADP + GDP  (cytosol)
   Genes: WP_029033888.1

21. GMP synthase, EC 6.3.5.2
   ATP + L-Glutamine + H2O + Xanthosine 5'-phosphate → AMP + L-Glutamate + GMP + 2 H+ + Diphosphate  (cytosol)
   Genes: WP_029034993.1

22. Orotidine-5'-phosphate decarboxylase, EC 4.1.1.23
   H+ + Orotidine 5'-phosphate → CO2 + UMP  (cytosol)
   Genes: WP_029035274.1

23. Phosphoribosylaminoimidazolesuccinocarboxamide synthase, EC 6.3.2.6
   5-amino-1-(5-phospho-D-ribosyl)imidazole-4-carboxylate + L-Aspartate + ATP → (S)-2-[5-Amino-1-(5-phospho-D-ribosyl)imidazole-4-carboxamido]succinate + ADP + H+ + Phosphate  (cytosol)
   Genes: WP_029034532.1

Genes: WP_029033741.1, WP_029034803.1, WP_029034218.1, WP_029033663.1, WP_029035003.1, WP_029033324.1, WP_029033254.1, WP_029033444.1, WP_029034036.1, WP_029033086.1, WP_029033888.1, WP_029033089.1, WP_029034993.1, WP_029033321.1, WP_029034514.1, WP_029035274.1, WP_029035575.1, WP_029034302.1, WP_029035270.1, WP_029034532.1, WP_029033774.1

Subsystem: Purine and Pyrimidine Biosynthesis